Pathway: Phenazine biosynthesis - Hymenobacter sediminicola
KEGG pathway hsk00405
Organism: Hymenobacter sediminicola (Prokaryotes > Bacteria > Bacteroidota > Hymenobacter)
Projected from a reference pathway through KEGG orthologs, so not all of it need apply to this organism.
Only part of this genome's gene assignments is listed here.
Class: Metabolism > Biosynthesis of other secondary metabolites

[Reactions]
- Chorismate => Anthranilate. Chorismate + L-Glutamine <=> Anthranilate + Pyruvate + L-Glutamate (R00986, EC 4.1.3.27). Catalysed by anthranilate synthase component I: H4317_11960; anthranilate synthase component II: H4317_11955, H4317_17400.
